EMBL GEMs Streptomyces vietnamensis GIM4 0001: Polyprenyl Metabolism
Organism: Streptomyces vietnamensis GIM4 0001
5 reactions and 2 genes.
The model file names no subsystems; reactions are grouped by the subsystem or pathway that their identifiers have in BiGG, VMH, KEGG or MetaCyc, so a group may be only a fragment of its pathway.

reaction | equation | compartment | EC | gene rule | PMID
DCPDPS | Farnesyl diphosphate + 7 Isopentenyl diphosphate → 7 Diphosphate + (E,E,E,E,E,E,E,Z,Z) Decaprenyl diphosphate | cytosol | - | - | -
UDPDPS2 | Isopentenyl diphosphate + (E,E,E,E,E,E,E,Z,Z) Decaprenyl diphosphate → Diphosphate + Undecaprenyl diphosphate | cytosol | - | WP_041129149.1 | -
DPPS: Decaprenyl synthase | Farnesyl diphosphate + 7 Isopentenyl diphosphate → 7 Diphosphate + All trans Decaprenyl diphosphate | cytosol | 2.5.1.91 | - | -
UDPDPS: Undecaprenyl-diphosphate synthase | Isopentenyl diphosphate + All trans Decaprenyl diphosphate → Diphosphate + Undecaprenyl diphosphate | cytosol | - | WP_041129149.1 | -
MECDPDH: 2C-methyl-D-erythritol 2,4 cyclodiphosphate dehydratase | 2-C-methyl-D-erythritol 2,4-cyclodiphosphate + H+ → 1-hydroxy-2-methyl-2-(E)-butenyl 4-diphosphate + H2O | cytosol | - | WP_041131513.1 | -